Organism: Spinacia oleracea
Source: PlantRegMap
Method: promoter scan with the factor's binding motif, no further support

Genes with the motif in their promoter (421):
Sp_161890_ozwn, Sp_019200_sgke, Sp_183131z8588, Sp_044261z1673, Sp_208331z13690, Sp_049990_fdpx, Sp_212371z17955, Sp_017530_nnqy, Sp_075470_wpzo, Sp_195631z10229, Sp_207981z12462, Sp_131321z5008, Sp_208431z13936, Sp_012750_pezj, Sp_207821z12316, Sp_197531z10519, Sp_006161z403, Sp_121980_whcp, Sp_211291z17442, Sp_208571z14340, Sp_156101z6253, Sp_112571z4251, Sp_113090_kfyg, Sp_099690_pfms, Sp_130760_cnar,
Sp_091060_hzji, Sp_208031z12590, Sp_197531z10524, Sp_209831z16607, Sp_194801z10118, Sp_209581z16330, Sp_111021z4168, Sp_164801z7131, Sp_192441z9834, Sp_146500_swhr, Sp_142470_mdzt, Sp_194801z10131, Sp_205241z11906, Sp_164291z6924, Sp_208981z15536, Sp_148411z5799, Sp_204381z11717, Sp_049740_fgan, Sp_199581z10847, Sp_196130_wnha, Sp_010101z527, Sp_117550_para, Sp_208251z13601, Sp_162320_fiuz, Sp_181221z8418,
Sp_208851z15261, Sp_208441z13981, Sp_209831z16604, Sp_128530_mqki, Sp_167390_afry, Sp_208431z13912, Sp_183131z8626, Sp_208921z15361, Sp_208241z13480, Sp_030780_dwph, Sp_208591z14551, Sp_208851z15253, Sp_008020_rzue, Sp_014240_fksa, Sp_174021z7823, Sp_053751z1953, Sp_208251z13568, Sp_051370_ewzr, Sp_028240_stod, Sp_197551z10549, Sp_048360_duzx, Sp_103660_hzht, Sp_150100_jjou, Sp_199480_diyp, Sp_033770_qmdi,
Sp_208351z13765, Sp_211691z17666, Sp_051700_acuu, Sp_189690_edms, Sp_103910_ncha, Sp_002910_qcec, Sp_197351z10463, Sp_184001z8780, Sp_207821z12385, Sp_101630_udnk, Sp_122000_odjp, Sp_210010_gnpu, Sp_140060_yefm, Sp_205241z11909, Sp_208781z15073, Sp_018930_yoeo, Sp_207821z12317, Sp_188371z9262, Sp_171490_jgdi, Sp_138510_cind, Sp_201421z11094, Sp_091120_fxjm, Sp_031510_oiea, Sp_202931z11450, Sp_164801z7106,
Sp_192810_gzfp, Sp_069610_eqwd, Sp_208441z13971, Sp_112210_cyhg, Sp_103920_hsds, Sp_211521z17580, Sp_007780_uthq, Sp_208431z13914, Sp_131560_ejxs, Sp_195090_hckf, Sp_148411z5811, Sp_180181z8292, Sp_105420_auqu, Sp_199601z10909, Sp_066041z2331, Sp_077901z2695, Sp_092820_zeso, Sp_120971z4605, Sp_193720_qiif, Sp_208571z14339, Sp_173500_mwjo, Sp_192441z9824, Sp_014190_iank, Sp_122760_zefi, Sp_009870_arxi,
Sp_202921z11421, Sp_058810_wkha, Sp_112571z4250, Sp_166630_hnpo, Sp_108541z4023, Sp_208211z13219, Sp_063620_mmdt, Sp_210011z16775, Sp_171481z7586, Sp_111790_hcqp, Sp_193781z10015, Sp_079500_yqfd, Sp_207821z12301, Sp_199571z10805, Sp_209581z16327, Sp_124810_yoik, Sp_208231z13437, Sp_031490_gamj, Sp_080060_jhtg, Sp_143520_thhm, Sp_132360_axnx, Sp_096930_munp, Sp_140150_udty, Sp_209581z16340, Sp_207821z12306,
Sp_208231z13382, Sp_049800_wykh, Sp_208351z13764, Sp_151801z5986, Sp_210351z16993, Sp_038260_kxzx, Sp_197531z10527, Sp_198051z10626, Sp_051360_xspp, Sp_046380_dcgo, Sp_040980_dqnk, Sp_114040_arjn, Sp_041791z1575, Sp_171180_cwgz, Sp_195631z10225, Sp_161210_qomq, Sp_057780_yrxi, Sp_192441z9818, Sp_104760_fdad, Sp_064370_tciz, Sp_171301z7555, Sp_184740_ksfi, Sp_106861z3865, Sp_197351z10455, Sp_086870_ozoa,
Sp_009310_eehi, Sp_019780_ogjn, Sp_208231z13410, Sp_183181z8650, Sp_158811z6505, Sp_169160_rzww, Sp_209641z16451, Sp_193781z10005, Sp_192050_yrhm, Sp_202931z11449, Sp_208801z15121, Sp_208251z13598, Sp_111021z4146, Sp_177160_edou, Sp_155040_xiyt, Sp_018160_rghs, Sp_100141z3618, Sp_178251z8142, Sp_202921z11353, Sp_111670_dzzk, Sp_172300_mjoa, Sp_062460_pafu, Sp_208251z13614, Sp_140441z5402, Sp_158811z6501,
Sp_197180_zzst, Sp_106740_wnas, Sp_127351z4848, Sp_195880_ggoo, Sp_011580_zgon, Sp_212590_dksr, Sp_085520_moeu, Sp_208851z15252, Sp_192060_zzxq, Sp_143110_zjzn, Sp_066390_dfex, Sp_200951z11043, Sp_184070_araj, Sp_057690_eaaf, Sp_208951z15480, Sp_049340_pjyi, Sp_209881z16656, Sp_168640_mzox, Sp_208871z15333, Sp_164281z6875, Sp_208041z12627, Sp_005160_dmgq, Sp_213300_aacy, Sp_024050_ykkm, Sp_155531z6204,
Sp_187820_snmf, Sp_084750_uiuh, Sp_164781z7010, Sp_006260_yhhs, Sp_155680_xsno, Sp_180671z8372, Sp_164781z7011, Sp_189731z9476, Sp_208781z15037, Sp_115060_afmu, Sp_065210_zdrs, Sp_070300_ajdf, Sp_010640_mxcx, Sp_109371z4063, Sp_025260_heuk, Sp_159760_yzzj, Sp_107010_iqpe, Sp_188591z9280, Sp_156270_kwyn, Sp_207820_czwc, Sp_202921z11321, Sp_208951z15443, Sp_204541z11789, Sp_100260_xszx, Sp_208251z13574,
Sp_016530_ycon, Sp_197531z10526, Sp_100761z3644, Sp_111021z4159, Sp_162221z6689, Sp_208151z12967, Sp_079580_zhwh, Sp_167941z7372, Sp_096860_zftn, Sp_195631z10233, Sp_208331z13662, Sp_208951z15481, Sp_180011z8274, Sp_207981z12461, Sp_127351z4849, Sp_198051z10612, Sp_208391z13803, Sp_159641z6547, Sp_136230_grtx, Sp_208391z13818, Sp_164411z6978, Sp_110030_njna, Sp_208691z14750, Sp_192471z9871, Sp_165060_exam,
Sp_197991z10608, Sp_208591z14506, Sp_164801z7110, Sp_164301z6938, Sp_187951z9216, Sp_033040_uuef, Sp_192471z9870, Sp_047900_wesn, Sp_197531z10514, Sp_179401z8189, Sp_208251z13571, Sp_208421z13903, Sp_044250_kjfx, Sp_211540_jnuu, Sp_208821z15182, Sp_108060_espw, Sp_145120_mqrt, Sp_208331z13710, Sp_050791z1847, Sp_145870_pnhm, Sp_209721z16503, Sp_028950_mwyr, Sp_210921z17309, Sp_208151z12966, Sp_205461z11927,
Sp_184440_zjec, Sp_028230_wsip, Sp_208041z12675, Sp_090640_oxaq, Sp_015000_rfif, Sp_043820_hawa, Sp_199591z10881, Sp_165960_yrap, Sp_210441z17066, Sp_203770_fxox, Sp_113040_todq, Sp_037480_dmpz, Sp_192450_speq, Sp_146950_wcyc, Sp_212141z17851, Sp_150900_ytip, Sp_149701z5884, Sp_005351z363, Sp_208760_uxgc, Sp_184121z8849, Sp_208391z13868, Sp_138030_uijg, Sp_207831z12425, Sp_163910_imwu, Sp_189170_cznj,
Sp_117900_iiai, Sp_045450_pyps, Sp_120870_cuca, Sp_109880_nxyz, Sp_066280_phhd, Sp_005351z294, Sp_164281z6891, Sp_208081z12881, Sp_046160_iwzk, Sp_030280_pytd, Sp_202921z11305, Sp_172110_snix, Sp_121900_caha, Sp_101260_ypsy, Sp_127161z4830, Sp_167261z7305, Sp_030980_ctmf, Sp_148411z5800, Sp_195501z10205, Sp_211311z17450, Sp_044530_kwfk, Sp_009760_xpro, Sp_202921z11441, Sp_196481z10370, Sp_204480_fkeu,
Sp_146760_gwmz, Sp_167330_sszg, Sp_214060_csna, Sp_150680_kqch, Sp_181981z8492, Sp_195811z10323, Sp_208431z13961, Sp_212051z17818, Sp_005351z295, Sp_010020_jpho, Sp_038170_jmqo, Sp_045490_wumu, Sp_156101z6251, Sp_132140_esxf, Sp_209351z16179, Sp_100141z3619, Sp_197541z10543, Sp_014450_yfzt, Sp_193430_xucf, Sp_196000_rznk, Sp_202921z11324, Sp_137571z5261, Sp_042590_rjko, Sp_208491z14176, Sp_046150_efot,
Sp_184780_npyz, Sp_202931z11455, Sp_018510_mgoo, Sp_164801z7043, Sp_138421z5286, Sp_086180_mzun, Sp_019360_wfou, Sp_049350_sfqe, Sp_059060_ydqj, Sp_202921z11425, Sp_005331z219, Sp_202630_ytgo, Sp_124690_sfzp, Sp_208181z13087, Sp_156260_ykhw, Sp_080490_rrwp, Sp_065350_nfjk, Sp_094470_tahp, Sp_156370_esoo, Sp_169741z7447, Sp_195651z10272, Sp_208441z13990, Sp_043461z1646, Sp_195631z10226, Sp_213510_rjhm,
Sp_087640_gkrd, Sp_005351z316, Sp_183131z8589, Sp_207821z12305, Sp_195811z10325, Sp_017500_ingi, Sp_092311z3282, Sp_085640_cqfh, Sp_148411z5802, Sp_105430_iidn, Sp_210680_ipxe, Sp_075180_rzyq, Sp_199571z10804, Sp_208981z15535, Sp_209351z16185, Sp_208231z13386, Sp_208231z13323, Sp_197170_jfhe, Sp_162180_puzn, Sp_193781z10011, Sp_164281z6876

Regulon: Sp_126330_ypqg targets
